A KEGG organism pathway
Organism: Galeopterus variegatus (Sunda flying lemur) (Eukaryotes > Animals > Mammals > Dermoptera)
Genes are placed on KEGG's reference pathway by orthology. The organism may not use every step.

Interactions and regulation (reference wiring, genes placed by orthology):
* Key: -> activation, -| inhibition, => induced expression, =| repressed expression, --- binding, -+- dissociation, ..> indirect effect, -/- lost interaction, ... state change.
* Hydrochloric acid -> PGA5

Genes:
* DPP4 (103600668): dipeptidyl peptidase 4 [K01278; EC 3.4.14.5]
* PRCP (103607574): lysosomal Pro-X carboxypeptidase [K01285; EC 3.4.16.2]
* 103597450: carboxypeptidase B-like [K01291; EC 3.4.17.2]
* CPA2 (103603587): LOW QUALITY PROTEIN: carboxypeptidase A2 [K01298; EC 3.4.17.15]
* CPB2 (103591895): carboxypeptidase B2 isoform X1 [K01300; EC 3.4.17.20]
* 103582533: chymotrypsinogen 2-like [K01310; EC 3.4.21.1]
* 103582534: chymotrypsinogen B2-like [K01310; EC 3.4.21.1]
* 103587315: trypsin-like [K01312; EC 3.4.21.4]
* 103605351: anionic trypsin [K01312; EC 3.4.21.4]
* 103598981: chymotrypsin-like elastase family member 3B [K01345; EC 3.4.21.70]
* 103590594: chymotrypsin-like elastase family member 2A [K01346; EC 3.4.21.71]
* MME (103596113): neprilysin [K01389; EC 3.4.24.11]
* MEP1A (103593054): meprin A subunit alpha [K01395; EC 3.4.24.18]
* FXYD2 (103588053): sodium/potassium-transporting ATPase subunit gamma [K01538]
* ATP1A3 (103586093): sodium/potassium-transporting ATPase subunit alpha-3 isoform X1 [K01539; EC 7.2.2.13]
* ATP1A4 (103587948): sodium/potassium-transporting ATPase subunit alpha-4 [K01539; EC 7.2.2.13]
* ATP1A2 (103587949): sodium/potassium-transporting ATPase subunit alpha-2 isoform X1 [K01539; EC 7.2.2.13]
* ATP1A1 (103599429): sodium/potassium-transporting ATPase subunit alpha-1 isoform X1 [K01539; EC 7.2.2.13]
* ATP1B2 (103591401): sodium/potassium-transporting ATPase subunit beta-2 [K01540]
* ATP1B3 (103594380): sodium/potassium-transporting ATPase subunit beta-3 [K01540]
* ATP1B1 (103596956): sodium/potassium-transporting ATPase subunit beta-1 [K01540]
* ATP1B4 (103604140): protein ATP1B4 [K01540]
* KCNE3 (103598180): potassium voltage-gated channel Isk-related subfamily E member 3 [K04897]
* 103609074: potassium channel subfamily K member 5-like [K04916]
* KCNQ1 (103593390): potassium voltage-gated channel KQT-like subfamily member 1 [K04926]
* KCNN4 (103589073): potassium intermediate/small conductance calcium-activated channel subfamily N member 4 [K04945]
* KCNJ13 (103595896): potassium inwardly-rectifying channel subfamily J member 13 [K05006]
* 103582480: sodium-dependent neutral amino acid transporter B(0)AT1-like [K05334]
* SLC6A19 (103604664): sodium-dependent neutral amino acid transporter B(0)AT1 [K05334]
* SLC1A1 (103608049): excitatory amino acid transporter 3 [K05612]
* SLC1A5 (103592987): solute carrier family 1 (neutral amino acid transporter), member 5 [K05616]
* SLC8A1 (103589902): sodium/calcium exchanger 1 [K05849]
* SLC8A3 (103595309): sodium/calcium exchanger 3 [K05849]
* SLC8A2 (103601614): sodium/calcium exchanger 2 [K05849]
* PGA5 (103599824): pepsin A-5 [K06002; EC 3.4.23.1]
* COL1A2 (103589616): collagen alpha-2(I) chain [K06236]
* COL1A1 (103611014): collagen alpha-1(I) chain [K06236]
* COL4A3 (103586159): collagen alpha-3(IV) chain [K06237]
* COL4A4 (103586162): collagen alpha-4(IV) chain [K06237]
* COL4A1 (103594181): collagen alpha-1(IV) chain [K06237]
* COL4A6 (103598440): collagen alpha-6(IV) chain isoform X1 [K06237]
* COL4A2 (103605497): collagen alpha-2(IV) chain [K06237]
* 103607716: collagen alpha-5(IV) chain [K06237]
* COL6A2 (103594730): collagen alpha-2(VI) chain isoform X1 [K06238]
* COL6A3 (103601684): collagen alpha-3(VI) chain [K06238]
* 103603732: collagen alpha-6(VI) chain-like [K06238]
* COL6A5 (103603955): collagen alpha-5(VI) chain [K06238]
* COL6A1 (103608028): collagen alpha-1(VI) chain [K06238]
* SLC3A2 (103591104): 4F2 cell-surface antigen heavy chain [K06519]
* COL18A1 (103598827): collagen alpha-1(XVIII) chain [K06823]
* COL17A1 (103589494): collagen type XVII alpha [K07603]
* COL9A3 (103596220): collagen alpha-3(IX) chain [K08131]
* COL9A1 (103598921): collagen alpha-1(IX) chain isoform X1 [K08131]
* COL9A2 (103606260): collagen alpha-2(IX) chain [K08131]
* COL12A1 (103591774): collagen type XII alpha [K08132]
* COL14A1 (103596074): collagen type XIV alpha [K08133]
* COL15A1 (103587311): collagen type XV alpha [K08135]
* SLC16A10 (103602509): MFS transporter, MCT family, solute carrier family 16 (monocarboxylic acid transporters), member 10 [K08187]
* MEP1B (103600962): meprin A subunit beta [K08606; EC 3.4.24.63]
* CPA1 (103598665): carboxypeptidase A1 [K08779; EC 3.4.17.1]
* CTRL (103586103): chymotrypsin-like protease [K09632; EC 3.4.21.-]
* 103607293: angiotensin-converting enzyme 2-like [K09708; EC 3.4.17.23]
* SLC9A3 (103593892): sodium/hydrogen exchanger 3 [K12040]
* SLC7A8 (103585569): solute carrier family 7 (L-type amino acid transporter), member 8 [K13781]
* SLC7A7 (103585552): solute carrier family 7 (L-type amino acid transporter), member 7 [K13867]
* SLC7A9 (103607073): solute carrier family 7 (L-type amino acid transporter), member 9/15 [K13868]
* SLC15A1 (103595174): solute carrier family 15 (oligopeptide transporter), member 1 [K14206]
* SLC38A2 (103584963): sodium-coupled neutral amino acid transporter 2 [K14207]
* XPNPEP2 (103590202): xaa-Pro aminopeptidase 2 [K14208; EC 3.4.11.9]
* SLC36A1 (103594462): solute carrier family 36 (proton-coupled amino acid transporter) [K14209]
* SLC36A2 (103594463): solute carrier family 36 (proton-coupled amino acid transporter) [K14209]
* SLC36A3 (103594464): solute carrier family 36 (proton-coupled amino acid transporter) [K14209]
* SLC36A4 (103606276): solute carrier family 36 (proton-coupled amino acid transporter) [K14209]
* ELN (103597747): elastin [K14211]
* 103606922: collagen type XIII alpha [K16617]
* COL7A1 (103584919): collagen type VII alpha [K16628]
* COL21A1 (103592511): collagen type XXI alpha [K16629]
* COL10A1 (103592779): collagen type X alpha [K19479]
* COL2A1 (103595449): collagen alpha-1(II) chain isoform X1 [K19719]
* COL5A3 (103594770): collagen type V/XI/XXIV/XXVII, alpha [K19721]
* COL11A2 (103597935): collagen type V/XI/XXIV/XXVII, alpha [K19721]
* COL27A1 (103599754): collagen type V/XI/XXIV/XXVII, alpha [K19721]
* COL11A1 (103602085): collagen type V/XI/XXIV/XXVII, alpha [K19721]
* COL5A1 (103602883): collagen type V/XI/XXIV/XXVII, alpha [K19721]
* 103608177: collagen type V/XI/XXIV/XXVII, alpha [K19721]
* 103609726: collagen type V/XI/XXIV/XXVII, alpha [K19721]
* COL8A1 (103587027): collagen type VIII alpha [K23455]
* COL8A2 (103601133): collagen type VIII alpha [K23455]
* COL28A1 (103588242): collagen type XXVIII alpha [K23619]
* COL16A1 (103597595): collagen type XVI alpha [K24339]
* COL19A1 (103598920): collagen type XIX alpha [K24340]
* COL23A1 (103589040): collagen type XXIII alpha [K24355]
* COL25A1 (103593689): collagen type XXV alpha [K24356]
* COL20A1 (103596257): collagen type XX alpha [K24357]
* 103610759: collagen type XXVI alpha (EMI domain-containing protein 2) [K24358]

The pathway described above: Protein digestion and absorption - Galeopterus variegatus (Sunda flying lemur)
KEGG pathway gvr04974
Class: Organismal Systems > Digestive system
